Lyases: other lyases (EC 4.99) in the metabolic network rhea_MYCMM of Mycobacterium marinum (strain ATCC BAA-535 / M)

- coproporphyrin ferrochelatase: Fe-coproporphyrin III + 2 H(+) <=> Fe(2+) + coproporphyrin III [generic compartment 1]. Genes: MMAR_2291. EC 4.99.1.9
